Cell cycle organisation > germline development > embryogenesis > regulatory factor (GEX1)
Digitaria exilis, MapMan bin assignment (PLAZA 5.0)

Identifier: 13.7.4.1
Parent bin: Cell cycle organisation > germline development > embryogenesis

Genes assigned to this bin (4):
- Dexi2A01G0018920
- Dexi2B01G0017670
- Dexi3A01G0023170
- Dexi3B01G0023870
